Valine, leucine and isoleucine degradation in Beijerinckia mobilis UQM 1969
Subsystem of EMBL GEMs Beijerinckia mobilis UQM 1969, a genome-scale metabolic model of Beijerinckia mobilis UQM 1969. It holds 4 reactions and 3 genes.
The model file names no subsystems; reactions are grouped by the subsystem or pathway that their identifiers have in BiGG, VMH, KEGG or MetaCyc, so a group may be only a fragment of its pathway.

1. 3-hydroxyacyl-CoA dehydratase (3-hydroxyisobutyryl-CoA) (mitochondria), EC 4.2.1.17
   H2O + 2-Methylprop-2-enoyl-CoA -> (S)-3-Hydroxyisobutyryl-CoA  (cytosol)

2. 2 Methylprop 2 enoyl CoA  2 Methylbut 2 enoyl CoA, EC 4.2.1.17
   H2O + Trans-2-Methylbut-2-enoyl-CoA <-> (S)-3-Hydroxy-2-methylbutyryl-CoA  (cytosol)

3. 3 hydroxyacyl CoA dehydrogenase  2 Methylacetoacetyl CoA, EC 1.1.1.35
   NAD+ + (S)-3-Hydroxy-2-methylbutyryl-CoA <-> H+ + NADH + 2-Methyl-3-acetoacetyl-CoA  (cytosol)
   Genes: WP_034998566.1

4. 2-Methylacetyl-CoA thiolase, EC 2.3.1.9
   CoA + 2-Methyl-3-acetoacetyl-CoA -> Acetyl-CoA + Propanoyl-CoA  (cytosol)
   Genes: WP_034994454.1 or WP_034998568.1

Genes: WP_034998566.1, WP_034994454.1, WP_034998568.1